Organism: Brachypodium distachyon
Source: MapMan bin assignment (PLAZA 5.0)

Genes assigned to this bin (1):
- LOC100845076 (ubiquitin-like domain-containing CTD phosphatase)

MapMan bin: Protein modification > phosphorylation > protein aspartate phosphatase superfamily > FCP phosphatase families > subcluster J phosphatase
Identifier: 18.4.26.1.8
Parent bin: Protein modification > phosphorylation > protein aspartate phosphatase superfamily > FCP phosphatase families
